Organism: Solanum lycopersicum
Source: MapMan bin assignment (MapMan store resource 539)

Genes assigned to this bin (21):
LOC101248254, LOC101248656, LOC101251077, LOC101252867, LOC101254978, LOC101255275, LOC101256861, LOC101259800, LOC101260098, LOC104645411, RSI-1, SN2, Solyc04g078195, Solyc05g006160, Solyc06g007890, Solyc06g007910, Solyc06g007920, Solyc06g069790, Solyc08g005620, Solyc11g017440, Solyc12g042505

MapMan bin: Phytohormone action > signalling peptides > CRP (cysteine-rich-peptide) category > GASA/GAST-peptide activity > GASA-precursor polypeptide
Identifier: 11.10.2.1.1
Parent bin: Phytohormone action > signalling peptides > CRP (cysteine-rich-peptide) category > GASA/GAST-peptide activity
